Lipopolysaccharide biosynthesis - Acinetobacter junii
KEGG pathway ajn00540
Organism: Acinetobacter junii (Prokaryotes > Bacteria > other Gammaproteobacteria > Acinetobacter)
Genes are placed on KEGG's reference pathway by orthology. The organism may not use every step.
Only part of this genome's gene assignments is listed here.
Class: Metabolism > Glycan biosynthesis and metabolism

Lipopolysaccharide (LPS) is the major component of the outer membrane of Gram-negative bacteria consisting of three domains: a hydrophobic anchor called lipid A, a non-repeating core oligosaccharide (OS) and a repetitive glycan polymer called O-antigen or O-polysaccharide (O-PS). The enzymes for the biosynthesis of lipid A are well conserved among Gram-negative bacterial species. The core OS connecting lipid A with O-antigen is divided into inner and outer parts. Five core types, K-12 and R1-R4, are identified in Escherichia coli, with the common inner part composed of Kdo (ketodeoxyoctulosonic acid) and Hep (heptose) residues and the outer part made of various sugar residues. O-antigen is the most variable part used for serotyping of pathogenic Escherichia coli, where about 170 types are known. All three domains are involved in toxicity, pathogenicity, antimicrobial resistance and other activities.

## Reactions
UDP-2,3-bis(3-hydroxytetradecanoyl)glucosamine + Lipid X => Lipid A disaccharide. UDP-2,3-bis(3-hydroxytetradecanoyl)glucosamine + Lipid X <=> UDP + Lipid A disaccharide (R04606, EC 2.4.1.182). Catalysed by lipid-A-disaccharide synthase: BVL33_09480.
KDO2-lipid IVA => Lauroyl-KDO2-lipid IV(A). Dodecanoyl-[acyl-carrier protein] + KDO2-lipid IVA <=> Lauroyl-KDO2-lipid IV(A) + Acyl-carrier protein (R05146, EC 2.3.1.241). Catalysed by Kdo2-lipid IVA lauroyltransferase/acyltransferase: BVL33_15230.
1-Dephospho-KDO2-lipid A => 1-PEtN-KDO2-lipid A. Phosphatidylethanolamine + 1-Dephospho-KDO2-lipid A <=> Diacylglycerol + 1-PEtN-KDO2-lipid A (R12202, EC 2.7.8.43). Catalysed by lipid A ethanolaminephosphotransferase: BVL33_13870.
KDO2-lipid A => KDO2-lipid A 1-(2-aminoethyl diphosphate). Phosphatidylethanolamine + KDO2-lipid A <=> Diacylglycerol + KDO2-lipid A 1-(2-aminoethyl diphosphate) (R11555, EC 2.7.8.43). Catalysed by lipid A ethanolaminephosphotransferase: BVL33_13870.
KDO2-lipid A 1-(2-aminoethyl diphosphate) => KDO2-lipid A 1,4'-bis(2-aminoethyl diphosphate). Phosphatidylethanolamine + KDO2-lipid A 1-(2-aminoethyl diphosphate) <=> Diacylglycerol + KDO2-lipid A 1,4'-bis(2-aminoethyl diphosphate) (R11557, EC 2.7.8.43). Catalysed by lipid A ethanolaminephosphotransferase: BVL33_13870.
KDO2-lipid A => (S)-2-Hydroxymyristate-modified lipid A. KDO2-lipid A + 2-Oxoglutarate + Oxygen <=> (S)-2-Hydroxymyristate-modified lipid A + Succinate + CO2 (R12210, EC 1.14.11.-). Catalysed by beta-hydroxylase: BVL33_15875.
Octadecanoyl-[acyl-carrier protein] + H. pylori KDO2-lipid IVA <=> Stearoyl-KDO2-lipid IVA + Acyl-carrier protein (R12193, EC 2.3.1.-). Catalysed by Kdo2-lipid IVA lauroyltransferase/acyltransferase: BVL33_15230.
